A KEGG organism pathway
Organism: Colobus angolensis palliatus (Angola colobus) (Eukaryotes > Animals > Mammals > Primates)
Derived from the reference map by orthology, which does not show that the pathway is active here.

[Reaction sequence 1]
(1) Uracil <=> 5,6-Dihydrouracil. 5,6-Dihydrouracil + NADP+ <=> Uracil + NADPH + H+ (R00978, EC 1.3.1.2). Catalysed by dihydropyrimidine dehydrogenase (NADP+): DPYD (105524218).
(2) 5,6-Dihydrouracil <=> 3-Ureidopropionate. 5,6-Dihydrouracil + H2O <=> 3-Ureidopropionate (R02269, EC 3.5.2.2). Catalysed by dihydropyrimidinase: DPYS (105503929).
(3) 3-Ureidopropionate => beta-Alanine. 3-Ureidopropionate + H2O <=> beta-Alanine + CO2 + Ammonia (R00905, EC 3.5.1.6). Catalysed by beta-ureidopropionase: UPB1 (105500438).
(4) New starting compound: Thymine <=> (R)-5,6-Dihydrothymine. (R)-5,6-Dihydrothymine + NADP+ <=> Thymine + NADPH + H+ (R01415, EC 1.3.1.2). Catalysed by dihydropyrimidine dehydrogenase (NADP+): DPYD.
(5) (R)-5,6-Dihydrothymine <=> (R)-3-Ureidoisobutyrate. (R)-5,6-Dihydrothymine + H2O <=> (R)-3-Ureidoisobutyrate (R03055, EC 3.5.2.2). Catalysed by dihydropyrimidinase: DPYS.
(6) (R)-3-Ureidoisobutyrate => (R)-3-Amino-2-methylpropanoate. (R)-3-Ureidoisobutyrate + H2O <=> (R)-3-Amino-2-methylpropanoate + CO2 + Ammonia (R04666, EC 3.5.1.6). Catalysed by beta-ureidopropionase: UPB1.

[Reaction sequence 2]
(1) UDP => dUDP. dUDP + Thioredoxin disulfide + H2O <=> Thioredoxin + UDP (R02018, EC 1.17.4.1). Catalysed by ribonucleoside-diphosphate reductase subunit M1: RRM1 (105522325); ribonucleoside-diphosphate reductase subunit M2: RRM2B (105504121), RRM2 (105525327).
(2) dUDP <=> dUTP. ATP + dUDP <=> ADP + dUTP (R02331, EC 2.7.4.6). Catalysed by nucleoside-diphosphate kinase: NME3 (105522886), NME6 (105509742), 105524636, NME4 (105524710), NME7 (105505560), 105527449, 105507198.
(3) dUTP => dUMP. dUTP + H2O <=> dUMP + Diphosphate (R02100, EC 3.6.1.23). Catalysed by dUTP diphosphatase: DUT (105502182).
(4) dUMP => dTMP. dUMP + 5,10-Methylenetetrahydrofolate <=> Dihydrofolate + dTMP (R02101, EC 2.1.1.45). Catalysed by thymidylate synthase: TYMS (105523051).
(5) dTMP => dTDP. ATP + dTMP <=> ADP + dTDP (R02094, EC 2.7.4.9). Catalysed by dTMP kinase: DTYMK (105502873).
(6) dTDP <=> dTTP. ATP + dTDP <=> ADP + dTTP (R02093, EC 2.7.4.6). Catalysed by nucleoside-diphosphate kinase: NME3, NME6, 105524636, NME4, NME7, 105527449, 105507198.

[Reaction sequence 3]
(1) UMP <=> UDP. ATP + UMP <=> ADP + UDP (R00158, EC 2.7.4.14). Catalysed by UMP-CMP kinase: CMPK1 (105500728); UMP-CMP kinase 2, mitochondrial: CMPK2 (105525380).
(2) UDP <=> UTP. ATP + UDP <=> ADP + UTP (R00156, EC 2.7.4.6). Catalysed by nucleoside-diphosphate kinase: NME3, NME6, 105524636, NME4, NME7, 105527449, 105507198.
(3) UTP => CTP. ATP + UTP + Ammonia <=> ADP + Orthophosphate + CTP (R00571, EC 6.3.4.2). Catalysed by CTP synthase: CTPS2 (105510450), CTPS1 (105521139). Alternatively: ATP + UTP + L-Glutamine + H2O <=> ADP + Orthophosphate + CTP + L-Glutamate (R00573, EC 6.3.4.2). Catalysed by CTP synthase: CTPS2, CTPS1.
(4) CTP <=> CDP. ATP + CDP <=> ADP + CTP (R00570, EC 2.7.4.6). Catalysed by nucleoside-diphosphate kinase: NME3, NME6, 105524636, NME4, NME7, 105527449, 105507198.

[Reaction sequence 4]
(1) ADP => dADP. dADP + Thioredoxin disulfide + H2O <=> Thioredoxin + ADP (R02017, EC 1.17.4.1). Catalysed by ribonucleoside-diphosphate reductase subunit M1: RRM1; ribonucleoside-diphosphate reductase subunit M2: RRM2B, RRM2.
(2) dADP => dATP. ATP + dADP <=> ADP + dATP (R01137, EC 2.7.4.6). Catalysed by nucleoside-diphosphate kinase: NME3, NME6, 105524636, NME4, NME7, 105527449, 105507198.
(3) New starting compound: GDP => dGDP. dGDP + Thioredoxin disulfide + H2O <=> GDP + Thioredoxin (R02019, EC 1.17.4.1). Catalysed by ribonucleoside-diphosphate reductase subunit M1: RRM1; ribonucleoside-diphosphate reductase subunit M2: RRM2B, RRM2.
(4) dGDP => dGTP. ATP + dGDP <=> ADP + dGTP (R01857, EC 2.7.4.6). Catalysed by nucleoside-diphosphate kinase: NME3, NME6, 105524636, NME4, NME7, 105527449, 105507198.
(5) New starting compound: CDP => dCDP. dCDP + Thioredoxin disulfide + H2O <=> Thioredoxin + CDP (R02024, EC 1.17.4.1). Catalysed by ribonucleoside-diphosphate reductase subunit M1: RRM1; ribonucleoside-diphosphate reductase subunit M2: RRM2B, RRM2.
(6) dCDP <=> dCTP. ATP + dCDP <=> ADP + dCTP (R02326, EC 2.7.4.6). Catalysed by nucleoside-diphosphate kinase: NME3, NME6, 105524636, NME4, NME7, 105527449, 105507198.
(7) New starting compound: UDP => dUDP. Reaction R02018 (RRM1, RRM2B, RRM2), as in step 1 of reaction sequence 2.
(8) dUDP <=> dUTP. Reaction R02331 (NME3, NME6, 105524636, NME4, NME7, 105527449, 105507198), as in step 2 of reaction sequence 2.

[Reaction sequence 5]
(1) L-Glutamine => Carbamoyl phosphate. 2 ATP + L-Glutamine + HCO3- + H2O <=> 2 ADP + Orthophosphate + L-Glutamate + Carbamoyl phosphate (R00575, EC 6.3.5.5). Catalysed by carbamoyl-phosphate synthase / aspartate carbamoyltransferase / dihydroorotase: CAD (105517363).
(2) Carbamoyl phosphate => N-Carbamoyl-L-aspartate. Carbamoyl phosphate + L-Aspartate <=> Orthophosphate + N-Carbamoyl-L-aspartate (R01397, EC 2.1.3.2). Catalysed by carbamoyl-phosphate synthase / aspartate carbamoyltransferase / dihydroorotase: CAD.
(3) N-Carbamoyl-L-aspartate <=> (S)-Dihydroorotate. (S)-Dihydroorotate + H2O <=> N-Carbamoyl-L-aspartate (R01993, EC 3.5.2.3). Catalysed by carbamoyl-phosphate synthase / aspartate carbamoyltransferase / dihydroorotase: CAD.
(4) (S)-Dihydroorotate <=> Orotate. (S)-Dihydroorotate + Quinone <=> Orotate + Hydroquinone (R01868, EC 1.3.5.2). Catalysed by dihydroorotate dehydrogenase: DHODH (105525918).
(5) Orotate + 5-Phospho-alpha-D-ribose 1-diphosphate <=> Orotidine 5'-phosphate. Orotidine 5'-phosphate + Diphosphate <=> Orotate + 5-Phospho-alpha-D-ribose 1-diphosphate (R01870, EC 2.4.2.10). Catalysed by uridine monophosphate synthetase: UMPS (105517982).
(6) Orotidine 5'-phosphate => UMP. Orotidine 5'-phosphate <=> UMP + CO2 (R00965, EC 4.1.1.23). Catalysed by uridine monophosphate synthetase: UMPS.

[Further reactions]
* UMP => Uridine. UMP + H2O <=> Uridine + Orthophosphate (R00963, EC 3.1.3.5). Catalysed by 5'-nucleotidase: NT5C2 (105522765), NT5C1B (105518294), NT5C (105512015), NT5C1A (105521172); 5'-nucleotidase: NT5E (105519945).
* Uridine => UMP. ATP + Uridine <=> ADP + UMP (R00964, EC 2.7.1.48). Catalysed by uridine kinase: UCK1 (105504144), UCK2 (105505575), UCKL1 (105506340).
* Uridine => UMP. UTP + Uridine <=> UDP + UMP (R00967). Catalysed by uridine kinase: UCK1, UCK2, UCKL1.
* Uridine => UMP. GTP + Uridine <=> GDP + UMP (R00968, EC 2.7.1.48). Catalysed by uridine kinase: UCK1, UCK2, UCKL1.
* Uridine => UMP. ITP + Uridine <=> IDP + UMP (R00970). Catalysed by uridine kinase: UCK1, UCK2, UCKL1.
* Uridine <=> Uracil. Uridine + Orthophosphate <=> Uracil + alpha-D-Ribose 1-phosphate (R01876, EC 2.4.2.3). Catalysed by uridine phosphorylase: UPP1 (105515704), UPP2 (105516844).
* Uridine => UMP. dGTP + Uridine <=> dGDP + UMP (R01880). Catalysed by uridine kinase: UCK1, UCK2, UCKL1.
* Uridine => UMP. dTTP + Uridine <=> dTDP + UMP (R02097). Catalysed by uridine kinase: UCK1, UCK2, UCKL1.
* Uridine => UMP. dCTP + Uridine <=> dCDP + UMP (R02327). Catalysed by uridine kinase: UCK1, UCK2, UCKL1.
* Uridine => UMP. dUTP + Uridine <=> dUDP + UMP (R02332). Catalysed by uridine kinase: UCK1, UCK2, UCKL1.
* UDP => UMP. UDP + H2O <=> UMP + Orthophosphate (R00155, EC 3.6.1.5, 3.6.1.6). Catalysed by apyrase: ENTPD8 (105522665), ENTPD3 (105518119), ENTPD1 (105518296); ectonucleoside triphosphate diphosphohydrolase 5/6: ENTPD5 (105517318), ENTPD6 (105519008); soluble calcium-activated nucleotidase 1: CANT1 (105522117); ectonucleoside triphosphate diphosphohydrolase 4: ENTPD4 (105510201).
* dUMP => dUDP. ATP + dUMP <=> ADP + dUDP (R02098, EC 2.7.4.9). Catalysed by dTMP kinase: DTYMK.
* dUMP => Deoxyuridine. dUMP + H2O <=> Deoxyuridine + Orthophosphate (R02102, EC 3.1.3.5, 3.1.3.89). Catalysed by 5'-nucleotidase: NT5C2, NT5C1B, NT5C, NT5C1A; 5'-deoxynucleotidase: HDDC2 (105513565); 5'-nucleotidase: NT5E.
* Deoxyuridine => dUMP. ATP + Deoxyuridine <=> ADP + dUMP (R02099, EC 2.7.1.21). Catalysed by thymidine kinase: TK2 (105504602), TK1 (105520715).
* Deoxyuridine <=> Uracil. Deoxyuridine + Orthophosphate <=> Uracil + 2-Deoxy-D-ribose 1-phosphate (R02484, EC 2.4.2.3, 2.4.2.4). Catalysed by uridine phosphorylase: UPP1, UPP2; thymidine phosphorylase: TYMP (105512006).
* dTMP => Thymidine. dTMP + H2O <=> Thymidine + Orthophosphate (R01569, EC 3.1.3.5, 3.1.3.89). Catalysed by 5'-nucleotidase: NT5C2, NT5C1B, NT5C, NT5C1A; 5'-deoxynucleotidase: HDDC2; 5'-nucleotidase: NT5E.
* Thymidine => dTMP. ATP + Thymidine <=> ADP + dTMP (R01567, EC 2.7.1.21). Catalysed by thymidine kinase: TK2, TK1.
* Thymidine <=> Thymine + 2-Deoxy-D-ribose 1-phosphate. Thymidine + Orthophosphate <=> Thymine + 2-Deoxy-D-ribose 1-phosphate (R01570, EC 2.4.2.4). Catalysed by thymidine phosphorylase: TYMP.
* dTDP => dTMP. dTDP + H2O <=> dTMP + Orthophosphate (R02092, EC 3.6.1.5). Catalysed by apyrase: ENTPD8, ENTPD3, ENTPD1.
* dTTP => dTDP. dTTP + H2O <=> dTDP + Orthophosphate (R02095, EC 3.6.1.5). Catalysed by apyrase: ENTPD8, ENTPD3, ENTPD1.
* dTTP => dTMP. dTTP + H2O <=> dTMP + Diphosphate (R11323, EC 3.6.1.9, 3.6.1.-). Catalysed by ectonucleotide pyrophosphatase/phosphodiesterase family member 1/3: ENPP3 (105526226), ENPP1 (105526252); putative bifunctional nucleoside triphosphate pyrophosphatase / methyltransferase: 105500635.
* UTP => UDP. UTP + H2O <=> UDP + Orthophosphate (R00159, EC 3.6.1.5). Catalysed by apyrase: ENTPD8, ENTPD3, ENTPD1.
* UTP => UMP. UTP + H2O <=> UMP + Diphosphate (R00662, EC 3.6.1.9, 3.6.1.-). Catalysed by ectonucleotide pyrophosphatase/phosphodiesterase family member 1/3: ENPP3, ENPP1; putative bifunctional nucleoside triphosphate pyrophosphatase / methyltransferase: 105500635.
* CTP => CMP. CTP + H2O <=> CMP + Diphosphate (R00515, EC 3.6.1.9, 3.6.1.-). Catalysed by ectonucleotide pyrophosphatase/phosphodiesterase family member 1/3: ENPP3, ENPP1; putative bifunctional nucleoside triphosphate pyrophosphatase / methyltransferase: 105500635.
* Cytidine => CMP. ATP + Cytidine <=> ADP + CMP (R00513, EC 2.7.1.48). Catalysed by uridine kinase: UCK1, UCK2, UCKL1.
* CMP => Cytidine. CMP + H2O <=> Cytidine + Orthophosphate (R00511, EC 3.1.3.5, 3.1.3.91). Catalysed by 5'-nucleotidase: NT5C2, NT5C1B, NT5C, NT5C1A; 5'-nucleotidase: NT5E; 7-methylguanosine nucleotidase: NT5C3B (105503028), NT5C3A (105520292).
* Cytidine => CMP. UTP + Cytidine <=> UDP + CMP (R00516). Catalysed by uridine kinase: UCK1, UCK2, UCKL1.
* CMP <=> CDP. ATP + CMP <=> ADP + CDP (R00512, EC 2.7.4.14). Catalysed by UMP-CMP kinase: CMPK1; UMP-CMP kinase 2, mitochondrial: CMPK2.
* CDP => CMP. CDP + H2O <=> CMP + Orthophosphate (R00514, EC 3.6.1.5). Catalysed by apyrase: ENTPD8, ENTPD3, ENTPD1.
* dCTP => dCMP. dCTP + H2O <=> dCMP + Diphosphate (R01668, EC 3.6.1.12). Catalysed by dCTP diphosphatase: DCTPP1 (105505671).
* dCMP => dUMP. dCMP + H2O <=> dUMP + Ammonia (R01663, EC 3.5.4.12). Catalysed by dCMP deaminase: DCTD (105524359).
* dCMP => Deoxycytidine. dCMP + H2O <=> Deoxycytidine + Orthophosphate (R01664, EC 3.1.3.5, 3.1.3.89). Catalysed by 5'-nucleotidase: NT5C2, NT5C1B, NT5C, NT5C1A; 5'-deoxynucleotidase: HDDC2; 5'-nucleotidase: NT5E.
* Deoxycytidine => dCMP. ATP + Deoxycytidine <=> ADP + dCMP (R01666, EC 2.7.1.74). Catalysed by deoxycitidine/deoxyadenosine/deoxyguanosine kinase: DCK (105501267).
* dCMP <=> dCDP. ATP + dCMP <=> ADP + dCDP (R01665, EC 2.7.4.14). Catalysed by UMP-CMP kinase: CMPK1; UMP-CMP kinase 2, mitochondrial: CMPK2.
* 2'-Deoxy-5-hydroxymethylcytidine-5'-diphosphate => 2'-Deoxy-5-hydroxymethylcytidine-5'-triphosphate. 2'-Deoxy-5-hydroxymethylcytidine-5'-diphosphate + ATP <=> 2'-Deoxy-5-hydroxymethylcytidine-5'-triphosphate + ADP (R00139, EC 2.7.4.6). Catalysed by nucleoside-diphosphate kinase: NME3, NME6, 105524636, NME4, NME7, 105527449, 105507198.
* Deoxycytidine => Deoxyuridine. Deoxycytidine + H2O <=> Deoxyuridine + Ammonia (R02485, EC 3.5.4.5). Catalysed by cytidine deaminase: CDA (105505995).
* Cytidine => CMP. GTP + Cytidine <=> GDP + CMP (R00517, EC 2.7.1.48). Catalysed by uridine kinase: UCK1, UCK2, UCKL1.
* Cytidine => CMP. dATP + Cytidine <=> dADP + CMP (R01548). Catalysed by uridine kinase: UCK1, UCK2, UCKL1.
* Cytidine => Uridine. Cytidine + H2O <=> Uridine + Ammonia (R01878, EC 3.5.4.5). Catalysed by cytidine deaminase: CDA.
* Cytidine => CMP. dGTP + Cytidine <=> dGDP + CMP (R02091). Catalysed by uridine kinase: UCK1, UCK2, UCKL1.
* Cytidine => CMP. dCTP + Cytidine <=> dCDP + CMP (R02371). Catalysed by uridine kinase: UCK1, UCK2, UCKL1.
* Cytidine => CMP. dUTP + Cytidine <=> dUDP + CMP (R02372). Catalysed by uridine kinase: UCK1, UCK2, UCKL1.
* CTP => CDP. CTP + H2O <=> CDP + Orthophosphate (R00569, EC 3.6.1.5). Catalysed by apyrase: ENTPD8, ENTPD3, ENTPD1.
* P1,P4-Bis(5'-uridyl) tetraphosphate => UTP. P1,P4-Bis(5'-uridyl) tetraphosphate + H2O <=> UTP + UMP (R00969, EC 3.6.1.17). Catalysed by bis(5'-nucleosidyl)-tetraphosphatase: NUDT2 (105517824).

[Compounds on the reference map, across all species]
UDP; DNA; RNA; CMP; CTP; L-Glutamine; UTP; Urea; beta-Alanine; UMP; Uracil; CDP; 5-Phospho-alpha-D-ribose 1-diphosphate; Carbamoyl phosphate; Thymine; Thymidine; 3-Oxopropanoate; dCMP; Orotate; Uridine; (S)-Dihydroorotate; dTDP; dTMP; dUMP; Cytosine; Malonate; 5,6-Dihydrouracil; N-Carbamoyl-L-aspartate; dCTP; dTTP; dUTP; Cytidine; Deoxyuridine; 2-Deoxy-D-ribose 1-phosphate; dCDP; Barbiturate; Deoxycytidine; 3',5'-Cyclic CMP; 3-Hydroxypropanoate; Orotidine 5'-phosphate; Pseudouridine 5'-phosphate; (R)-3-Amino-2-methylpropanoate; dUDP; 3'-UMP; Carbamate; Pseudouridine; Methylmalonate; 2',3'-Cyclic CMP; 2',3'-Cyclic UMP; 5-Methylcytosine; 3-Ureidopropionate; 5-Hydroxymethyldeoxycytidylate; 5-Methylbarbiturate; 3'-CMP; P1,P4-Bis(5'-uridyl) tetraphosphate; 2'-Deoxy-5-hydroxymethylcytidine-5'-diphosphate; 2'-Deoxy-5-hydroxymethylcytidine-5'-triphosphate; 3-Oxo-3-ureidopropanoate; (Z)-3-Ureidoacrylate peracid; (Z)-3-Peroxyaminoacrylate; Aminoacrylate; Ureidoacrylate; 3-Oxo-3-ureidoisobutyrate; (R)-5,6-Dihydrothymine; (R)-3-Ureidoisobutyrate; 3',5'-Cyclic UMP

Name of this pathway: Pyrimidine metabolism - Colobus angolensis palliatus (Angola colobus)
KEGG pathway cang00240
Class: Metabolism > Nucleotide metabolism

[Modules complete in this genome]
* Pyrimidine degradation, uracil => beta-alanine, thymine => 3-aminoisobutanoate (M00046)
* Pyrimidine ribonucleotide biosynthesis, UMP => UDP/UTP,CDP/CTP (M00052)
* Deoxyribonucleotide biosynthesis, ADP/GDP/CDP/UDP => dATP/dGTP/dCTP/dUTP (M00053)
* Pyrimidine deoxyribonucleotide biosynthesis, UDP => dTTP (M00938)

[Related pathways]
* Pentose phosphate pathway; Arginine biosynthesis; Alanine, aspartate and glutamate metabolism; Valine, leucine and isoleucine degradation; beta-Alanine metabolism
